Protein homeostasis > ubiquitin-proteasome system > N-degron pathways > Arg/N-degron pathway > Arg/N-recognin activities > type-I-residues E3 ubiquitin ligase (PRT6)
Marchantia polymorpha, MapMan bin assignment (PLAZA 5.0)

Identifier: 19.2.1.2.2.1
Parent bin: Protein homeostasis > ubiquitin-proteasome system > N-degron pathways > Arg/N-degron pathway > Arg/N-recognin activities

Genes assigned to this bin (2):
- Mapoly0028s0055
- Mapoly0123s0014
